Carbohydrate metabolism > starch metabolism > degradation > hydrolysis and phosphorolysis > plastidial alpha-glucan phosphorylase
Carica papaya, MapMan bin assignment (PLAZA 5.0)

Identifier: 3.2.3.3.4
Parent bin: Carbohydrate metabolism > starch metabolism > degradation > hydrolysis and phosphorolysis

Genes assigned to this bin (1):
- Cpa.g.sc14.158
